A KEGG organism pathway
Organism: Paenibacillus elgii (Prokaryotes > Bacteria > Bacilli > Paenibacillus)
Genes are placed on KEGG's reference pathway by orthology. The organism may not use every step.
Only part of this genome's gene assignments is listed here.

Reactions
* Oxaloacetate + Propanoyl-CoA <=> 2-Methylcitrate. 2-Methylcitrate + CoA <=> Propanoyl-CoA + Oxaloacetate + H2O (R00931, EC 2.3.3.5). Catalysed by 2-methylcitrate synthase: citZ (ACJ7K1_08510).
* (Z)-But-2-ene-1,2,3-tricarboxylate <=> (2S,3R)-3-Hydroxybutane-1,2,3-tricarboxylate. (2S,3R)-3-Hydroxybutane-1,2,3-tricarboxylate <=> (Z)-But-2-ene-1,2,3-tricarboxylate + H2O (R04425, EC 4.2.1.99). Catalysed by aconitate hydratase A / 2-methylisocitrate dehydratase: acnA (ACJ7K1_28895).
* (2S,3R)-3-Hydroxybutane-1,2,3-tricarboxylate <=> Succinate. (2S,3R)-3-Hydroxybutane-1,2,3-tricarboxylate <=> Pyruvate + Succinate (R00409, EC 4.1.3.30). Catalysed by isocitrate/methylisocitrate lyase: aceA (ACJ7K1_21620); methylisocitrate lyase: prpB (ACJ7K1_08495).
* Propanoyl-CoA <=> Propionyladenylate. Propionyladenylate + CoA <=> AMP + Propanoyl-CoA (R00926, EC 6.2.1.1). Catalysed by acetyl-CoA synthetase: acsA (ACJ7K1_07150), acsA (ACJ7K1_19535).
* Propionyladenylate <=> Propanoate. ATP + Propanoate <=> Diphosphate + Propionyladenylate (R01354, EC 6.2.1.1). Catalysed by acetyl-CoA synthetase: acsA.
* Propanoyl phosphate <=> Propanoyl-CoA. Propanoyl-CoA + Orthophosphate <=> Propanoyl phosphate + CoA (R00921, EC 2.3.1.8). Catalysed by putative phosphotransacetylase: pduL (ACJ7K1_18440), pduL (ACJ7K1_21420).
* 2-Oxobutanoate <=> Propanoyl-CoA. 2-Oxobutanoate + CoA <=> Propanoyl-CoA + Formate (R06987, EC 2.3.1.54). Catalysed by formate C-acetyltransferase: pflB (ACJ7K1_09075).
* Thiamin diphosphate + 2-Oxobutanoate => 2-(alpha-Hydroxypropyl)thiamine diphosphate. 2-Oxobutanoate + Thiamin diphosphate <=> 2-(alpha-Hydroxypropyl)thiamine diphosphate + CO2 (R10996, EC 1.2.4.4). Catalysed by 2-oxoisovalerate dehydrogenase E1 component subunit beta: ACJ7K1_12050.
* 2-(alpha-Hydroxypropyl)thiamine diphosphate + Enzyme N6-(lipoyl)lysine <=> Enzyme N6-(S-propyldihydrolipoyl)lysine + Thiamin diphosphate (R10997, EC 1.2.4.4). Catalysed by 2-oxoisovalerate dehydrogenase E1 component subunit beta: ACJ7K1_12050.
* Enzyme N6-(dihydrolipoyl)lysine => Enzyme N6-(lipoyl)lysine. Enzyme N6-(dihydrolipoyl)lysine + NAD+ <=> Enzyme N6-(lipoyl)lysine + NADH + H+ (R07618, EC 1.8.1.4). Catalysed by dihydrolipoyl dehydrogenase: lpdA (ACJ7K1_01415), lpdA (ACJ7K1_12040), lpdA (ACJ7K1_22235).
* beta-Alanine <=> 3-Oxopropanoate. beta-Alanine + 2-Oxoglutarate <=> 3-Oxopropanoate + L-Glutamate (R00908, EC 2.6.1.19). Catalysed by 4-aminobutyrate aminotransferase / (S)-3-amino-2-methylpropionate transaminase / 5-aminovalerate transaminase: gabT (ACJ7K1_03100).
* Acetyl-CoA => Malonyl-CoA. ATP + Acetyl-CoA + HCO3- <=> ADP + Orthophosphate + Malonyl-CoA (R00742, EC 6.4.1.2). Catalysed by acetyl-CoA carboxylase carboxyl transferase subunit beta: accD (ACJ7K1_08460).
* Succinate <=> Succinyl-CoA. ATP + Succinate + CoA <=> ADP + Orthophosphate + Succinyl-CoA (R00405, EC 6.2.1.5). Catalysed by succinyl-CoA synthetase alpha subunit: sucD (ACJ7K1_18930); succinyl-CoA synthetase beta subunit: sucC (ACJ7K1_18935).
* Glycerone phosphate => Methylglyoxal. Glycerone phosphate <=> Methylglyoxal + Orthophosphate (R01016, EC 4.2.3.3). Catalysed by methylglyoxal synthase: mgsA (ACJ7K1_12705).
* (S)-Lactaldehyde <=> Methylglyoxal. (S)-Lactaldehyde + NADP+ <=> Methylglyoxal + NADPH + H+ (R02260, EC 1.1.1.283). Catalysed by methylglyoxal/glyoxal reductase: ACJ7K1_31500.

The pathway described above: Propanoate metabolism - Paenibacillus elgii
KEGG pathway pelg00640
Class: Metabolism > Carbohydrate metabolism

Modules complete in this genome
* Methylcitrate cycle (M00982)
